EMBL GEMs Clostridium puniceum DSM 2619: Membrane Metabolism
Organism: Clostridium puniceum DSM 2619
3 reactions and 1 gene.
The model file names no subsystems; reactions are grouped by the subsystem or pathway that their identifiers have in BiGG, VMH, KEGG or MetaCyc, so a group may be only a fragment of its pathway.

1. FACOALPREPH
   ATP + Coenzyme A + Phthiocerol precursor → AMP + Diphosphate + Phthiocerol precursor bound coenzyme A  (cytosol)

2. PREPTTA
   Acyl carrier protein + Phthiocerol precursor bound coenzyme A ⇌ Coenzyme A + Phthiocerol precursor bound ACP  (cytosol)

3. PREPHACPH
   H2O + Phthiocerol precursor bound ACP → Acyl carrier protein + H+ + Phthiocerol precursor  (cytosol)
   Genes: WP_077849806.1